MapMan bin: External stimuli response > temperature > sensing and signalling
Species: Cenchrus purpureus
Database: MapMan bin assignment (PLAZA 5.0)
Identifier: 26.4.1
Parent bin: External stimuli response > temperature
Child terms with annotated genes: External stimuli response > temperature > sensing and signalling > temperature sensor protein (CNGC2) (1); External stimuli response > temperature > sensing and signalling > temperature sensor protein (PHY-B) (2); External stimuli response > temperature > sensing and signalling > transcriptional coactivator (HEMERA) (2)

External stimuli response > temperature > sensing and signalling > temperature sensor protein (CNGC2) (1):
GWHGAORA019696

External stimuli response > temperature > sensing and signalling > temperature sensor protein (PHY-B) (2):
GWHGAORA027312, GWHGAORA055760

External stimuli response > temperature > sensing and signalling > transcriptional coactivator (HEMERA) (2):
GWHGAORA031456, GWHGAORA044958
